A KEGG organism pathway
Organism: Corynebacterium ihumii (Prokaryotes > Bacteria > Actinomycetota > Corynebacterium)
Genes are placed on KEGG's reference pathway by orthology. The organism may not use every step.

Reactions:
- D-Glucose 1-phosphate => dTDP-glucose. dTTP + D-Glucose 1-phosphate <=> Diphosphate + dTDP-glucose (R02328, EC 2.7.7.24). Catalysed by glucose-1-phosphate thymidylyltransferase: rmlA (CIHUM_01185).
- dTDP-glucose => dTDP-4-oxo-6-deoxy-D-glucose. dTDP-glucose <=> dTDP-4-oxo-6-deoxy-D-glucose + H2O (R06513, EC 4.2.1.46). Catalysed by dTDP-glucose 4,6-dehydratase: rmlB (CIHUM_01195).

This pathway is Acarbose and validamycin biosynthesis - Corynebacterium ihumii.
KEGG pathway cihu00525
Class: Metabolism > Biosynthesis of other secondary metabolites
